Type VIII secretion system in Atlantibacter hermannii ATCC 33651

Genome GCF_008064855.1 (Gammaproteobacteria); 4 of 4 orthologous groups present.

- CsgA, Curli fimbriae curlin subunit, CsgA/CsgB family (COG6058): FV157_RS00400 (WP_002435059.1, 151 aa)
- CsgC, Type VIII secretion (curli biogenesis) periplasmic factor CsgC (COG6059): FV157_RS00390 (WP_002435061.1, 109 aa)
- CsgE, Type VIII secretion (curli biogenesis) periplasmic component CsgE (COG6060): FV157_RS00410 (WP_002435057.1, 129 aa)
- CsgF, Type VIII secretion (curli biogenesis) assembly factor CsgF (COG6061): FV157_RS00415 (WP_002435056.1, 138 aa)
